Organism: Zea mays
Source: MapMan bin assignment (PLAZA 5.0)

Nucleobase cation transporter (1):
- LOC100216652 (Purine-uracil permease NCS1)

MapMan bin: Solute transport > carrier-mediated transport > APC superfamily > NCS-1 family
Identifier: 24.2.3.2
Parent bin: Solute transport > carrier-mediated transport > APC superfamily
Child terms with annotated genes: Solute transport > carrier-mediated transport > APC superfamily > NCS-1 family > nucleobase cation transporter (PLUTO) (1)
